A KEGG organism pathway
Organism: Mameliella alba (Prokaryotes > Bacteria > Alphaproteobacteria > Mameliella)
Genes are placed on KEGG's reference pathway by orthology. The organism may not use every step.

## Interactions and regulation (reference wiring, genes placed by orthology)
  Orthophosphate is linked to the complex of pstB + pstA + KU6B_27450 [pstC]/KU6B_27460 [pstC] + pstS/KU6B_52120 [pstS] (relation type not given).
  Tungstate is linked to the complex of KU6B_19650 [tupC] + KU6B_19640 [tupB] + KU6B_19660 [tupA] (relation type not given).
  Nitrate/Nitrite/Cyanate is linked to the complex of KU6B_04690 [nrtC] + KU6B_04670 [nrtB] + KU6B_04660 [nrtA] (relation type not given).
  Orthophosphoric monoester is linked to the complex of phcN + phnE/KU6B_45540 [phnE] + KU6B_45550 [phnD] (relation type not given).
  Capsular polysaccharide is linked to the complex of kpsT + kpsE (relation type not given).
  Taurine is linked to the complex of tauB + KU6B_42120 [tauC] + KU6B_42150 [tauA] (relation type not given).
  Alkanesulfonate is linked to the complex of KU6B_13220 [ssuB] + KU6B_13240 [ssuC] + KU6B_13250 [ssuA] (relation type not given).
  Spermidine/Putrescine is linked to the complex of potA1 group (potA1, KU6B_05790 [potA], KU6B_10230 [potA], KU6B_12590 [potA], KU6B_15960 [potA], KU6B_29430 [potA]) + KU6B_04800 [potB] group (KU6B_04800 [potB], KU6B_05770 [potB], KU6B_10200 [potB], KU6B_15940 [potB], KU6B_29450 [potB]) + KU6B_04790 [potC] group (KU6B_04790 [potC], KU6B_05760 [potC], KU6B_10210 [potC], KU6B_15950 [potC], KU6B_29440 [potC]) + KU6B_04780 [potD] group (KU6B_04780 [potD], KU6B_05800 [potD], KU6B_10220 [potD], KU6B_15930 [potD], KU6B_29460 [potD]) (relation type not given).
  Thiamine is linked to the complex of thiQ + KU6B_49470 [thiP] + thiB (relation type not given).
  Fe3+ is linked to the complex of KU6B_05270 [afuC]/KU6B_26560 [afuC] + KU6B_04170 [afuB]/KU6B_05290 [afuB] + idiA/KU6B_05300 [afuA]/KU6B_14050 [afuA] (relation type not given).
  Molybdate is linked to the complex of modC + modB + modA (relation type not given).
  L-Amino acid is linked to the complex of KU6B_55580 [aapP] + KU6B_55570 [aapM] + KU6B_55560 [aapQ] + bztA/KU6B_55550 [aapJ] (relation type not given).
  Lipoprotein is linked to the complex of lolD/KU6B_01870 [lolD] + LolE (relation type not given).
  Putrescine is linked to the complex of KU6B_02280 [potI] + KU6B_02300 [potG] + KU6B_02310 [potF] + KU6B_02290 [potH] (relation type not given).
  Lipopolysaccharide is linked to the complex of KU6B_52330 [lptB] + KU6B_22690 [lptG] + KU6B_22700 [lptF] (relation type not given).
  Heme is linked to the complex of ccmA + ccmB + ccmC (relation type not given).
  Maltose/Maltodextrin is linked to smoK group (smoK, KU6B_05540 [malK], KU6B_11910 [malK], KU6B_37830 [msmX], KU6B_46860 [msmX], KU6B_55370 [msmX]) (relation type not given).
  Betaine/Choline/L-Proline is linked to the complex of proV + proW + KU6B_08440 [proX] (relation type not given).
  Galactose oligosaccharide/Cyclomaltodextrin/Maltodextrin is linked to smoK group (relation type not given).
  L-Valine/L-Leucine/L-Isoleucine is linked to the complex of KU6B_10990 [livF] group (KU6B_10990 [livF], KU6B_27620 [livF], KU6B_40900 [livF], KU6B_43230 [livF], KU6B_58020 [livF]) + KU6B_11000 [livG] group (KU6B_11000 [livG], KU6B_12070 [livG], KU6B_27610 [livG], KU6B_40890 [livG], KU6B_43300 [livG], KU6B_58010 [livG]) + KU6B_12080 [livM] group (KU6B_12080 [livM], KU6B_12090 [livM], KU6B_27670 [livM], KU6B_40880 [livM], KU6B_43250 [livM], KU6B_58040 [livM]) + KU6B_11020 [livH] group (KU6B_11020 [livH], KU6B_12100 [livH], KU6B_27660 [livH], KU6B_40870 [livH], KU6B_43290 [livH], KU6B_58030 [livH]) + KU6B_11030 [livK] group (KU6B_11030 [livK], KU6B_12110 [livK], KU6B_27600 [livK], KU6B_39790 [livK], KU6B_40860 [livK], KU6B_43240 [livK], KU6B_58000 [livK]) (relation type not given).
  Melibiose/Raffinose/Isomaltotriose is linked to KU6B_37830 [msmX]/KU6B_46860 [msmX]/KU6B_55370 [msmX] (relation type not given).
  Mannitol/D-Sorbitol is linked to the complex of smoK group + KU6B_04580 [smoG] + smoF + smoE (relation type not given).
  Urea is linked to the complex of KU6B_44020 [urtE] + KU6B_44010 [urtD] + KU6B_44000 [urtC] + KU6B_43980 [urtB] + KU6B_43970 [urtA] (relation type not given).
  Sucrose/Maltose/alpha,alpha-Trehalose is linked to the complex of KU6B_29990 [aglE] + aglK group (aglK, KU6B_37830 [msmX], KU6B_46860 [msmX], KU6B_55370 [msmX]) + KU6B_29970 [aglG] + aglF (relation type not given).
  Oligopeptide is linked to the complex of KU6B_33780 [oppF] + KU6B_33770 [oppD] + KU6B_33760 [oppC] + KU6B_33750 [oppB] + KU6B_33740 [oppA] (relation type not given).
  alpha,alpha-Trehalose/Maltose is linked to smoK/KU6B_05540 [malK]/KU6B_11910 [malK] (relation type not given).
  Cellobiose is linked to KU6B_37830 [msmX]/KU6B_46860 [msmX]/KU6B_55370 [msmX] (relation type not given).
  alpha-1,5-L-Arabinobiose/alpha-1,5-L-Arabinotriose/alpha-1,5-L-Arabinotetraose is linked to KU6B_37830 [msmX]/KU6B_46860 [msmX]/KU6B_55370 [msmX] (relation type not given).
  Chitobiose is linked to KU6B_37830 [msmX]/KU6B_46860 [msmX]/KU6B_55370 [msmX] (relation type not given).
  Fe(III)dicitrate is linked to the complex of fecB_1 + KU6B_57740 [fecC] + KU6B_57720 [fecE] + yfmE (relation type not given).
  Phospholipid is linked to the complex of KU6B_30480 [mlaF] + KU6B_30470 [mlaE] + KU6B_07990 [mlaC] + KU6B_10920 [mlaD] (relation type not given).
  D-Glucose/D-Mannose is linked to KU6B_37830 [msmX]/KU6B_46860 [msmX]/KU6B_55370 [msmX] (relation type not given).
  Adenosine/Inosine/Uridine is linked to the complex of KU6B_06630 [bmpA]/KU6B_09370 [bmpA]/KU6B_43440 [bmpA] + KU6B_06600 [nupC]/KU6B_09380 [nupC]/KU6B_43480 [nupC] + KU6B_06620 [nupA]/KU6B_09400 [nupA]/KU6B_43450 [nupA] + KU6B_06610 [nupB]/KU6B_09390 [nupB]/KU6B_43460 [nupB] (relation type not given).
  Zinc cation is linked to the complex of znuC + znuB + znuA/KU6B_06950 [znuA] (relation type not given).
  Zinc cation/Manganese/Fe2+ is linked to the complex of KU6B_09890 [troB] + KU6B_09920 [troD] + KU6B_09900 [troC] + mtsA (relation type not given).
  AI-2/D-Ribose/D-Xylose is linked to the complex of rbsA2/rbsA1/KU6B_34760 [rbsA] + KU6B_06180 [rbsC] group (KU6B_06180 [rbsC], KU6B_06190 [rbsC], KU6B_25360 [rbsC], KU6B_25370 [rbsC], KU6B_26790 [rbsC], KU6B_34740 [rbsC], KU6B_34750 [rbsC]) + KU6B_06200 [rbsB] group (KU6B_06200 [rbsB], KU6B_25340 [rbsB], KU6B_26780 [rbsB], KU6B_34770 [rbsB]) (relation type not given).
  D-Galactofuranose is linked to the complex of KU6B_05940 [ytfQ] + KU6B_05930 [ytfR] + KU6B_05910 [ytfT]/KU6B_05920 [ytfT] (relation type not given).
  Cobalt ion is linked to the complex of KU6B_32960 [cbiQ] + KU6B_32940 [cbiM] + KU6B_32970 [cbiO]/KU6B_32980 [cbiO] (relation type not given).
  Nickel is linked to the complex of KU6B_32960 [cbiQ] + KU6B_32940 [cbiM] + KU6B_32970 [cbiO]/KU6B_32980 [cbiO] + KU6B_06970 [cbiK]/KU6B_32930 [cbiK] (relation type not given).
  Biotin is linked to the complex of KU6B_49050 [bioN] + KU6B_49040 [bioM] + KU6B_22010 [bioY]/KU6B_32480 [bioY]/KU6B_49060 [bioY] (relation type not given).
  D-Fructose is linked to the complex of KU6B_51920 [frcA] + frcC + KU6B_51900 [frcB] (relation type not given).
  D-Rhamnose is linked to the complex of rbsA + KU6B_34180 [rhaQ] + KU6B_34170 [rhaP] + KU6B_34150 [rhaS] (relation type not given).
  Erythritol is linked to the complex of KU6B_05490 [eryE]/KU6B_32190 [eryE] + KU6B_05500 [eryF]/KU6B_32180 [eryF] + KU6B_05510 [eryG]/KU6B_32210 [eryG] (relation type not given).
  Biotin is linked to KU6B_22010 [bioY]/KU6B_32480 [bioY]/KU6B_49060 [bioY] (relation type not given).
  Glycerol is linked to the complex of KU6B_37960 [glpS] + KU6B_37930 [glpQ] + KU6B_37940 [glpP] + KU6B_37910 [glpV] + KU6B_37950 [glpT] (relation type not given).

## Genes
  KU6B_11000: ABC transporter ATP-binding protein [K01995]
  KU6B_12070: ABC transporter ATP-binding protein [K01995]
  KU6B_27610: ABC transporter ATP-binding protein [K01995]
  KU6B_40890: ABC transporter ATP-binding protein [K01995]
  KU6B_43300: ABC transporter ATP-binding protein [K01995]
  KU6B_58010: ABC transporter ATP-binding protein [K01995]
  KU6B_10990: ABC transporter ATP-binding protein [K01996]
  KU6B_27620: ABC transporter ATP-binding protein [K01996]
  KU6B_40900: ABC transporter ATP-binding protein [K01996]
  KU6B_43230: ABC transporter ATP-binding protein [K01996]
  KU6B_58020: ABC transporter ATP-binding protein [K01996]
  KU6B_11020: branched-chain amino acid ABC transporter permease [K01997]
  KU6B_12100: branched-chain amino acid ABC transporter permease [K01997]
  KU6B_27660: branched-chain amino acid ABC transporter permease [K01997]
  KU6B_40870: branched-chain amino acid ABC transporter permease [K01997]
  KU6B_43290: branched-chain amino acid ABC transporter permease [K01997]
  KU6B_58030: branched-chain amino acid ABC transporter permease [K01997]
  KU6B_12080: hypothetical protein [K01998]
  KU6B_12090: hypothetical protein [K01998]
  KU6B_27670: branched-chain amino acid ABC transporter permease [K01998]
  KU6B_40880: branched-chain amino acid ABC transporter permease [K01998]
  KU6B_43250: branched-chain amino acid ABC transporter permease [K01998]
  KU6B_58040: branched-chain amino acid ABC transporter permease [K01998]
  KU6B_11030: ABC transporter substrate-binding protein [K01999]
  KU6B_12110: twin-arginine translocation pathway signal protein [K01999]
  KU6B_27600: branched-chain amino acid ABC transporter substrate-binding protein [K01999]
  KU6B_39790: hypothetical protein [K01999]
  KU6B_40860: ABC transporter substrate-binding protein [K01999]
  KU6B_43240: ABC transporter permease [K01999]
  KU6B_58000: ABC transporter substrate-binding protein [K01999]
  proV (KU6B_08470): choline ABC transporter ATP-binding protein [K02000; EC 7.6.2.9]
  proW (KU6B_08460): choline ABC transporter permease subunit [K02001]
  KU6B_08440: glycine/betaine ABC transporter substrate-binding protein [K02002]
  KU6B_32970: hypothetical protein [K02006]
  KU6B_32980: hypothetical protein [K02006]
  KU6B_32940: cobalt transporter CbiM [K02007]
  KU6B_32960: hypothetical protein [K02008]
  KU6B_05270: ABC transporter [K02010; EC 7.2.2.7]
  KU6B_26560: spermidine/putrescine ABC transporter ATPase [K02010; EC 7.2.2.7]
  KU6B_04170: iron ABC transporter permease [K02011]
  KU6B_05290: ABC transporter permease [K02011]
  idiA (KU6B_04140): iron deficiency-induced protein A [K02012]
  KU6B_05300: ABC transporter substrate-binding protein [K02012]
  KU6B_14050: iron ABC transporter [K02012]
  modC (KU6B_00230): molybdenum import ATP-binding protein ModC [K02017; EC 7.3.2.5]
  modB (KU6B_00220): molybdate ABC transporter permease [K02018]
  modA (KU6B_00210): molybdate ABC transporter substrate-binding protein [K02020]
  pstB (KU6B_27430): phosphate import ATP-binding protein PstB [K02036; EC 7.3.2.1]
  KU6B_27450: hypothetical protein [K02037]
  KU6B_27460: hypothetical protein [K02037]
  pstA (KU6B_27440): phosphate transport system permease protein PstA [K02038]
  pstS (KU6B_27470): phosphonate ABC transporter substrate-binding protein [K02040]
  KU6B_52120: OmpA family protein [K02040]
  phcN (KU6B_45560): phosphonates import ATP-binding protein PhnC [K02041; EC 7.3.2.2]
  phnE (KU6B_45530): phosphonate ABC transporter, permease protein PhnE [K02042]
  KU6B_45540: phosphonate ABC transporter, permease protein PhnE [K02042]
  KU6B_45550: phosphonate ABC transporter substrate-binding protein [K02044]
  thiQ (KU6B_49460): thiamine import ATP-binding protein ThiQ [K02062; EC 7.6.2.15]
  KU6B_49470: hypothetical protein [K02063]
  thiB (KU6B_49490): thiamine transporter substrate binding subunit [K02064]
  KU6B_30480: ABC transporter ATP-binding protein [K02065]
  KU6B_30470: ABC transporter permease [K02066]
  KU6B_10920: outer membrane lipid asymmetry maintenance protein MlaD [K02067]
  ccmA (KU6B_20010): cytochrome c biogenesis ATP-binding export protein CcmA [K02193; EC 7.6.2.5]
  ccmB (KU6B_20020): heme exporter protein B [K02194]
  ccmC (KU6B_20030): transcriptional regulator [K02195]
  KU6B_20040: hypothetical protein [K02196]
  KU6B_22010: biotin biosynthesis protein BioY [K03523]
  KU6B_32480: hypothetical protein [K03523]
  KU6B_49060: hypothetical protein [K03523]
  KU6B_19660: tungsten ABC transporter substrate-binding protein [K05772]
  KU6B_19640: ABC transporter permease [K05773]
  KU6B_19650: ABC transporter ATP-binding protein [K06857; EC 7.3.2.6]
  KU6B_52330: ABC transporter ATP-binding protein [K06861; EC 7.5.2.5]
  KU6B_22700: LPS export ABC transporter permease LptF [K07091]
  KU6B_07990: ABC transporter [K07323]
  KU6B_06630: BMP family ABC transporter substrate-binding protein [K07335]
  KU6B_09370: BMP family ABC transporter substrate-binding protein [K07335]
  KU6B_43440: BMP family ABC transporter substrate-binding protein [K07335]
  kpsT (KU6B_06890): ABC transporter [K09689; EC 7.6.2.12]
  LolE (KU6B_15250): ABC transporter substrate-binding protein [K09808]
  KU6B_01870: ABC transporter ATP-binding protein [K09810; EC 7.6.2.-]
  lolD (KU6B_15240): lipoprotein-releasing system ATP-binding protein LolD [K09810; EC 7.6.2.-]
  KU6B_42090: cell division protein FtsX [K09811]
  ftsE (KU6B_42100): ABC transporter ATP-binding protein [K09812]
  KU6B_06950: ABC transporter substrate-binding protein [K09815]
  znuA (KU6B_38340): zinc ABC transporter substrate-binding protein [K09815]
  znuB (KU6B_38300): membrane protein [K09816]
  znuC (KU6B_38310): zinc import ATP-binding protein ZnuC [K09817; EC 7.2.2.20]
  bztA (KU6B_50560): amino acid ABC transporter substrate-binding protein [K09969]
  KU6B_55550: ABC transporter substrate-binding protein [K09969]
  KU6B_55560: ABC transporter permease [K09970]
  KU6B_55570: ABC transporter permease [K09971]
  KU6B_55580: arginine ABC transporter ATP-binding protein [K09972; EC 7.4.2.1]
  KU6B_06970: ATP-dependent DNA ligase [K10094]
  KU6B_32930: ABC transporter substrate-binding protein [K10094]
  kpsE (KU6B_06880): capsule polysaccharide transporter [K10107]
  smoK (KU6B_04590): sugar ABC transporter ATP-binding protein [K10111; EC 7.5.2.-]
  KU6B_05540: sugar ABC transporter ATP-binding protein [K10111; EC 7.5.2.-]
  KU6B_11910: sugar ABC transporter ATP-binding protein [K10111; EC 7.5.2.-]
  KU6B_37830: ABC transporter ATP-binding protein [K10112; EC 7.5.2.-]
  KU6B_46860: sugar ABC transporter ATP-binding protein [K10112; EC 7.5.2.-]
  KU6B_55370: sn-glycerol-3-phosphate ABC transporter ATP-binding protein [K10112; EC 7.5.2.-]
  smoE (KU6B_04560): sugar ABC transporter substrate-binding protein [K10227]
  smoF (KU6B_04570): sugar ABC transporter permease [K10228]
  KU6B_04580: mannitol ABC transporter permease [K10229]
  KU6B_29990: hypothetical protein [K10232]
  aglF (KU6B_29980): alpha-glucoside ABC transporter permease [K10233]
  KU6B_29970: hypothetical protein [K10234]
  aglK (KU6B_29950): sugar ABC transporter ATP-binding protein [K10235]
  KU6B_06200: hypothetical protein [K10439]
  KU6B_25340: hypothetical protein [K10439]
  KU6B_26780: ABC transporter substrate-binding protein [K10439]
  KU6B_34770: ABC transporter substrate-binding protein [K10439]
  KU6B_06180: sugar ABC transporter permease [K10440]
  KU6B_06190: ribose ABC transporter [K10440]
  KU6B_25360: sugar ABC transporter permease [K10440]
  KU6B_25370: ribose ABC transporter permease [K10440]
  KU6B_26790: sugar ABC transporter permease [K10440]
  KU6B_34740: ABC transporter permease [K10440]
  KU6B_34750: ABC transporter permease [K10440]
  rbsA2 (KU6B_06170): ribose import ATP-binding protein RbsA 2 [K10441; EC 7.5.2.7]
  rbsA1 (KU6B_25380): ribose import ATP-binding protein RbsA 1 [K10441; EC 7.5.2.7]
  KU6B_34760: ABC transporter ATP-binding protein [K10441; EC 7.5.2.7]
  chvE (KU6B_19250): sugar ABC transporter substrate-binding protein [K10546]
  KU6B_19270: sugar ABC transporter permease [K10547]
  gguA (KU6B_19260): xylose ABC transporter ATP-binding protein [K10548; EC 7.5.2.-]
  KU6B_51900: sugar ABC transporter [K10552]
  frcC (KU6B_51910): ABC transporter permease [K10553]
  KU6B_51920: sugar ABC transporter ATP-binding protein [K10554]
  KU6B_34150: rhamnose ABC transporter substrate-binding protein [K10559]
  KU6B_34170: ABC transporter permease [K10560]
  KU6B_34180: ABC transporter permease [K10561]
  rbsA (KU6B_34160): ribose import ATP-binding protein RbsA [K10562; EC 7.5.2.-]
  KU6B_05930: sugar ABC transporter ATP-binding protein [K10820; EC 7.5.2.9]
  KU6B_33780: oligopeptide ABC transporter ATP-binding protein OppF [K10823]
  tauB (KU6B_42140): Taurine import ATP-binding protein TauB [K10831; EC 7.6.2.7]
  KU6B_04780: putrescine-binding periplasmic protein [K11069]
  KU6B_05800: ABC transporter substrate-binding protein [K11069]
  KU6B_10220: hypothetical protein [K11069]
  KU6B_15930: spermidine/putrescine ABC transporter substrate-binding protein [K11069]
  KU6B_29460: hypothetical protein [K11069]
  KU6B_04790: ABC transporter permease [K11070]
  KU6B_05760: hypothetical protein [K11070]
  KU6B_10210: hypothetical protein [K11070]
  KU6B_15950: spermidine/putrescine ABC transporter permease [K11070]
  KU6B_29440: ABC transporter permease [K11070]
  KU6B_04800: ABC transporter permease [K11071]
  KU6B_05770: ABC transporter permease [K11071]
  KU6B_10200: spermidine/putrescine ABC transporter permease [K11071]
  KU6B_15940: spermidine/putrescine ABC transporter permease [K11071]
  KU6B_29450: ABC transporter permease [K11071]
  potA1 (KU6B_04810): spermidine/putrescine import ATP-binding protein PotA 1 [K11072; EC 7.6.2.11]
  KU6B_05790: hypothetical protein [K11072; EC 7.6.2.11]
  KU6B_10230: polyamine-transporting ATPase [K11072; EC 7.6.2.11]
  KU6B_12590: spermidine/putrescine ABC transporter ATP-binding protein [K11072; EC 7.6.2.11]
  KU6B_15960: polyamine-transporting ATPase [K11072; EC 7.6.2.11]
  KU6B_29430: ABC transporter ATP-binding protein [K11072; EC 7.6.2.11]
  KU6B_02310: putrescine-binding periplasmic protein [K11073]
  KU6B_02280: ornithine carbamoyltransferase [K11074]
  KU6B_02290: putrescine/spermidine ABC transporter permease [K11075]
  KU6B_02300: hypothetical protein [K11076; EC 7.6.2.16]
  KU6B_15210: ABC transporter ATP-binding protein [K11085; EC 7.5.2.6]
  msbA2 (KU6B_22180): ABC transporter ATP-binding protein [K11085; EC 7.5.2.6]
  mtsA (KU6B_09880): manganese transporter [K11707]
  KU6B_09900: hypothetical protein [K11708]
  KU6B_09920: zinc ABC transporter permease [K11709]
  KU6B_09890: manganese ABC transporter ATP-binding protein [K11710; EC 7.2.2.5]
  KU6B_22690: LPS export ABC transporter permease LptG [K11720]
  KU6B_43970: urea ABC transporter substrate-binding protein [K11959]
  KU6B_43980: branched-chain amino acid ABC transporter permease [K11960]
  KU6B_44000: urea ABC transporter permease subunit UrtC [K11961]
  KU6B_44010: ABC transporter ATP-binding protein [K11962]
  KU6B_44020: ABC transporter ATP-binding protein [K11963]
  KU6B_07970: protease/lipase ABC transporter permease/ATP-binding protein [K12536]
  KU6B_50340: ABC transporter ATP-binding protein/permease [K12541]
  yejA (KU6B_41180): ABC transporter substrate-binding protein [K13893]
  KU6B_41190: microcin C ABC transporter permease YejB [K13894]
  KU6B_41200: hypothetical protein [K13895]
  KU6B_41210: hypothetical protein [K13895]
  KU6B_41220: peptide ABC transporter ATPase [K13896]
  KU6B_42150: taurine ABC transporter substrate-binding protein [K15551]
  KU6B_42120: hypothetical protein [K15552]
  KU6B_13250: ABC transporter substrate-binding protein [K15553]
  KU6B_13240: ABC transporter permease [K15554]
  KU6B_13220: ABC transporter ATP-binding protein [K15555; EC 7.6.2.14]
  KU6B_04660: nitrate ABC transporter substrate-binding protein [K15576]
  KU6B_04670: nitrate transporter [K15577]
  KU6B_04690: hypothetical protein [K15578; EC 7.3.2.4]
  KU6B_33740: peptide ABC transporter substrate-binding protein [K15580]
  KU6B_33750: peptide ABC transporter permease [K15581]
  KU6B_33760: peptide ABC transporter permease [K15582]
  KU6B_33770: oligopeptide ABC transporter ATP-binding protein OppD [K15583]
  KU6B_22280: ABC transporter ATP-binding protein [K16012]
  KU6B_22300: hypothetical protein [K16013]
  KU6B_49050: ABC transporter permease [K16783]
  KU6B_49040: cobalt ABC transporter [K16784; EC 7.6.2.-]
  KU6B_06960: hypothetical protein [K16915]
  KU6B_32950: hypothetical protein [K16915]
  KU6B_05510: D-ribose ABC transporter substrate-binding protein [K17202]
  KU6B_32210: D-ribose ABC transporter substrate-binding protein [K17202]
  KU6B_05500: sugar ABC transporter permease [K17203]
  KU6B_32180: sugar ABC transporter permease [K17203]
  KU6B_05490: hypothetical protein [K17204]
  KU6B_32190: sugar ABC transporter ATP-binding protein [K17204]
  KU6B_37910: ABC transporter substrate-binding protein [K17321]
  KU6B_37940: ABC transporter permease [K17322]
  KU6B_37930: sugar ABC transporter permease [K17323]
  KU6B_37960: ABC transporter ATP-binding protein [K17324]
  KU6B_37950: ABC transporter ATP-binding protein [K17325]
  KU6B_54480: multidrug ABC transporter ATP-binding protein [K18893]
  fecB_1 (KU6B_57750): iron siderophore-binding protein [K23181]
  yfmE (KU6B_57730): Fe(3+)-citrate import system permease protein YfmE [K23182]
  KU6B_57740: iron ABC transporter [K23183]
  KU6B_57720: ABC transporter [K23184; EC 7.2.2.18]
  KU6B_05940: sugar ABC transporter substrate-binding protein [K23508]
  KU6B_05910: sugar ABC transporter permease YjfF [K23509]
  KU6B_05920: sugar ABC transporter permease [K23509]
  KU6B_06610: ABC transporter permease [K23535]
  KU6B_09390: ABC transporter permease [K23535]
  KU6B_43460: ABC transporter permease [K23535]
  KU6B_06600: ABC transporter permease [K23536]
  KU6B_09380: sugar ABC transporter permease [K23536]
  KU6B_43480: ABC transporter permease [K23536]
  KU6B_06620: ABC transporter [K23537]
  KU6B_09400: ABC transporter [K23537]
  KU6B_43450: heme ABC transporter ATP-binding protein [K23537]
  KU6B_32660: metal ABC transporter permease [K24821]

This pathway is ABC transporters - Mameliella alba.
KEGG pathway malu02010
Class: Environmental Information Processing > Membrane transport
